Pathway: Focal adhesion - Dasypus novemcinctus (nine-banded armadillo)
KEGG pathway dnm04510
Organism: Dasypus novemcinctus (nine-banded armadillo) (Eukaryotes > Animals > Mammals > other Eutheria)
Derived from the reference map by orthology, which does not show that the pathway is active here.
Class: Cellular Processes > Cellular community - eukaryotes

Cell-matrix adhesions play essential roles in important biological processes including cell motility, cell proliferation, cell differentiation, regulation of gene expression and cell survival. At the cell-extracellular matrix contact points, specialized structures are formed and termed focal adhesions, where bundles of actin filaments are anchored to transmembrane receptors of the integrin family through a multi-molecular complex of junctional plaque proteins. Some of the constituents of focal adhesions participate in the structural link between membrane receptors and the actin cytoskeleton, while others are signalling molecules, including different protein kinases and phosphatases, their substrates, and various adapter proteins. Integrin signaling is dependent upon the non-receptor tyrosine kinase activities of the FAK and src proteins as well as the adaptor protein functions of FAK, src and Shc to initiate downstream signaling events. These signalling events culminate in reorganization of the actin cytoskeleton; a prerequisite for changes in cell shape and motility, and gene expression. Similar morphological alterations and modulation of gene expression are initiated by the binding of growth factors to their respective receptors, emphasizing the considerable crosstalk between adhesion- and growth factor-mediated signalling.

Interactions and regulation (reference wiring, genes placed by orthology)
- Key: -> activation, -| inhibition, => induced expression, =| repressed expression, --- binding, -+- dissociation, ..> indirect effect, -/- lost interaction, ... state change.
- VWF group (VWF, THBS1, THBS3, THBS4, THBS2, LAMC1, LAMB1, LAMA2, LAMA1, FN1, COL1A1, COL1A2, COL2A1, COL4A5, COL4A4, COL4A3, COL4A2, COL4A1, COL4A6, COL6A1, COL6A6, COL6A2, COL6A3, COL9A3, COL9A2, COL9A1, LAMA3, LAMA4, LAMB2, LAMB3, LAMB4, LAMC2, LAMC3, CHAD, RELN, SPP1, VTN, TNR, TNN, TNXB, TNC, IBSP, 101417003 [COL6A]) -> the complex of ITGB1 group (ITGB1, ITGB3, ITGB4, ITGB5, ITGB6, ITGB7, ITGB8) + ITGA2B group (ITGA2B, ITGA1, ITGA2, ITGA3, ITGA4, ITGA5, ITGA6, ITGAV, ITGA7, ITGA8, ITGA9, ITGA10, ITGA11)
- FLNA/FLNB --- the complex of ITGB1 group + ITGA2B group
- ZYX --- ACTN4/ACTN1; ACTG1 group (ACTG1, 101411761 [ACTB_G1], 101428967 [ACTB_G1], 101440550 [ACTB_G1], 101442163 [ACTB_G1])
- ACTN4/ACTN1 --- the complex of ITGB1 group + ITGA2B group
- VASP --- the complex of ITGB1 group + ITGA2B group; ACTG1 group
- EMP2 --- ITGB1 group
- ITGB1 group --- CAV1/CAV2/CAV3; PRKCA/PRKCB/PRKCG
- ITGB1 group -> SRC; PTK2
- CAV1/CAV2/CAV3 -> FYN
- FYN -> SHC1 group (SHC1, SHC2, SHC3, SHC4) (phosphorylation)
- SHC1 group -> GRB2
- GRB2 -> SOS2
- SOS2 -> HRAS
- HRAS -> PIK3CB group (PIK3CB, PIK3CD, PIK3CA, PIK3R3, PIK3R2, PIK3R1); RAF1
- PIK3CB group is linked to ILK, PDPK1, AKT2/AKT3/AKT1 and VAV1/VAV3/VAV2 via Phosphatidylinositol-3,4,5-trisphosphate
- PDPK1 phosphorylates AKT2/AKT3/AKT1
- AKT2/AKT3/AKT1 -| GSK3B (phosphorylation)
- GSK3B -| CTNNB1 (phosphorylation)
- CTNNB1 => CCND1/CCND2/CCND3
- ILK --- PXN
- ILK phosphorylates AKT2/AKT3/AKT1
- PXN --- the complex of ITGB1 group + ITGA2B group; VCL; PARVA/PARVG/PARVB
- PXN ..> ACTG1 group
- PARVA/PARVG/PARVB --- the complex of ITGB1 group + ITGA2B group; ILK; ACTG1 group
- VCL --- ACTN4/ACTN1; TLN1/TLN2; ACTG1 group
- TLN1/TLN2 --- the complex of ITGB1 group + ITGA2B group
- VAV1/VAV3/VAV2 -> RAC1/RAC2/RAC3
- RAC1/RAC2/RAC3 -> PAK1 group (PAK1, PAK2, PAK3, PAK4, PAK5, PAK6)
- RAC1/RAC2/RAC3 ..> MAPK10/MAPK8/MAPK9 (phosphorylation)
- RAC1/RAC2/RAC3 -> ACTG1 group (indirect effect)
- PAK1 group phosphorylates RAF1 and MAP2K1
- PAK1 group -| MYLK2/MYLK3/MYLK4 (phosphorylation)
- MYLK2/MYLK3/MYLK4 -> MYL2 group (MYL2, MYL7, MYL9, MYL10, MYL11, 101441570 [MYL12], 101442307 [MYL12]) (phosphorylation)
- MYL2 group -> ACTG1 group
- RAF1 phosphorylates MAP2K1
- RAF1 -| BAD (phosphorylation)
- MAP2K1 phosphorylates MAPK1/MAPK3
- MAP2K1 -| BAD (phosphorylation)
- MAPK1/MAPK3 phosphorylates ELK1 and BCL2
- ELK1 => CCND1/CCND2/CCND3; BIRC3/XIAP/101428234 [BIRC2_3]
- MAPK10/MAPK8/MAPK9 phosphorylates JUN
- JUN => CCND1/CCND2/CCND3
- PRKCA/PRKCB/PRKCG -> PTK2 (phosphorylation)
- PTK2 -> PIK3CB group; GRB2
- PTK2 phosphorylates SRC, RASGRF1 and BCAR1
- PTK2 -> SHC1 group; PXN (phosphorylation)
- PTK2 ..> CAPN2
- RASGRF1 -> RHOA/101443396 [RHOA]
- RHOA/101443396 [RHOA] -> DIAPH1; ROCK1/ROCK2; PIP5K1C/PIP5K1B/101425321 [PIP5K]
- ROCK1/ROCK2 phosphorylates MYL2 group
- ROCK1/ROCK2 -| PPP1CC group (PPP1CC, PPP1CB, PPP1CA, PPP1R12A, PPP1R12B, PPP1R12C) (phosphorylation)
- PPP1CC group -| MYL2 group (dephosphorylation)
- DIAPH1 ..> ACTG1 group
- PIP5K1C/PIP5K1B/101425321 [PIP5K] is linked to VCL and ACTG1 group via 1-Phosphatidyl-D-myo-inositol 4,5-bisphosphate
- SRC phosphorylates ARHGAP35/ARHGAP5
- ARHGAP35/ARHGAP5 -| RHOA/101443396 [RHOA]
- CAPN2 -| TLN1/TLN2
- BCAR1 -> CRK/CRKL
- CRK/CRKL -> DOCK1; RAPGEF1; PXN
- RAPGEF1 -> RAP1A group (RAP1A, RAP1B, 101412472 [RAP1A], 101431477 [RAP1B])
- RAP1A group -> MAPK10/MAPK8/MAPK9; BRAF
- BRAF phosphorylates MAP2K1
- DOCK1 -> RAC1/RAC2/RAC3
- PTEN -| PTK2 (dephosphorylation)
- PTEN -| Phosphatidylinositol-3,4,5-trisphosphate (dephosphorylation)
- Phosphatidylinositol-3,4,5-trisphosphate -> ILK; PDPK1; AKT2/AKT3/AKT1
- CDC42 -> PAK1 group
- CDC42 -> ACTG1 group; RAC1/RAC2/RAC3 (indirect effect)
- EGF group (EGF, PDGFA, PDGFB, VEGFA, PGF, VEGFC, VEGFD, PDGFD, PDGFC, IGF1, HGF) -> EGFR group (EGFR, PDGFRA, ERBB2, IGF1R, PDGFRB, FLT1, FLT4, KDR, MET)
- EGFR group -> SHC1 group; PTK2; PIK3CB group
- EMP1 --- EGFR group

Genes
- VWF (100913180): von Willebrand factor precursor [K03900]
- PDGFRB (101411552): platelet-derived growth factor receptor beta [K05089; EC 2.7.10.1]
- 101411761: actin, clone 302-like [K05692]
- BRAF (101411989): LOW QUALITY PROTEIN: serine/threonine-protein kinase B-raf [K04365; EC 2.7.11.1]
- JUN (101412001): transcription factor AP-1 [K04448]
- DOCK1 (101412224): dedicator of cytokinesis protein 1 [K13708]
- TLN1 (101412315): talin-1 [K06271]
- 101412472: Ras-related protein Rap-1A [K04353]
- DIAPH1 (101412724): LOW QUALITY PROTEIN: protein diaphanous homolog 1 [K05740]
- ARHGAP5 (101413147): rho GTPase-activating protein 5 isoform X1 [K13709]
- RHOA (101413434): transforming protein RhoA [K04513]
- SPP1 (101413723): osteopontin [K06250]
- ITGB5 (101413834): LOW QUALITY PROTEIN: integrin beta-5 [K06588]
- TNR (101414002): tenascin-R isoform X1 [K06252]
- RAC3 (101414043): ras-related C3 botulinum toxin substrate 3 [K07861]
- ITGA1 (101414193): LOW QUALITY PROTEIN: integrin alpha-1 [K06480]
- FYN (101414233): tyrosine-protein kinase Fyn isoform X1 [K05703; EC 2.7.10.2]
- RELN (101414245): LOW QUALITY PROTEIN: reelin [K06249; EC 3.4.21.-]
- BAD (101414407): bcl2-associated agonist of cell death [K02158]
- PDGFB (101414417): platelet-derived growth factor subunit B [K17386]
- PARVA (101414592): alpha-parvin [K06275]
- EMP2 (101415120): epithelial membrane protein 2 [K26256]
- PDGFD (101415497): platelet-derived growth factor D isoform X1 [K05450]
- FLNA (101415610): filamin-A [K04437]
- TNN (101415906): tenascin-N [K06252]
- COL2A1 (101416079): collagen alpha-1(II) chain [K19719]
- MAPK10 (101416102): mitogen-activated protein kinase 10 isoform X1 [K04440; EC 2.7.11.24]
- ITGA6 (101416334): integrin alpha-6 isoform X1 [K06485]
- VAV1 (101416459): proto-oncogene vav isoform X1 [K05730]
- ITGB7 (101416622): LOW QUALITY PROTEIN: integrin beta-7 [K06590]
- IGF1R (101416767): insulin-like growth factor 1 receptor [K05087; EC 2.7.10.1]
- ITGA2 (101416957): LOW QUALITY PROTEIN: integrin alpha-2 [K06481]
- 101417003: collagen type VI alpha [K06238]
- GSK3B (101417330): glycogen synthase kinase-3 beta isoform X1 [K03083; EC 2.7.11.26]
- SHC3 (101417480): LOW QUALITY PROTEIN: SHC-transforming protein 3 [K17448]
- CHAD (101417744): chondroadherin [K06248]
- PAK5 (101418095): serine/threonine-protein kinase PAK 5 [K05736; EC 2.7.11.1]
- VEGFA (101418722): vascular endothelial growth factor A [K05448]
- EGF (101418748): pro-epidermal growth factor isoform X1 [K04357]
- CTNNB1 (101418767): catenin beta-1 [K02105]
- AKT2 (101419022): RAC-beta serine/threonine-protein kinase isoform X1 [K04456; EC 2.7.11.1]
- ACTG1 (101419023): actin, cytoplasmic 1 [K05692]
- COL6A1 (101419124): collagen alpha-1(VI) chain [K06238]
- HRAS (101419480): GTPase HRas isoform X1 [K02833]
- COL6A6 (101419695): collagen alpha-6(VI) chain [K06238]
- ARHGAP35 (101419952): rho GTPase-activating protein 35 [K05732]
- LAMA2 (101419977): laminin subunit alpha-2 [K05637]
- ITGB4 (101420015): LOW QUALITY PROTEIN: integrin beta-4 [K06525]
- ELK1 (101420045): ETS domain-containing protein Elk-1 [K04375]
- PTK2 (101420176): focal adhesion kinase 1 isoform X1 [K05725; EC 2.7.10.2]
- VEGFC (101420406): vascular endothelial growth factor C isoform X1 [K05449]
- ITGA7 (101420422): integrin alpha-7 [K06583]
- PDGFA (101420455): platelet-derived growth factor subunit A [K04359]
- RASGRF1 (101420537): ras-specific guanine nucleotide-releasing factor 1 [K04349]
- LAMB2 (101420590): LOW QUALITY PROTEIN: laminin subunit beta-2 [K06243]
- COL4A5 (101420624): collagen alpha-5(IV) chain [K06237]
- CCND1 (101420648): G1/S-specific cyclin-D1 [K04503]
- PIP5K1C (101420980): LOW QUALITY PROTEIN: phosphatidylinositol 4-phosphate 5-kinase type-1 gamma [K00889; EC 2.7.1.68]
- THBS3 (101421000): thrombospondin-3 isoform X1 [K04659]
- RAC1 (101421086): LOW QUALITY PROTEIN: ras-related C3 botulinum toxin substrate 1 [K04392]
- RAP1B (101421103): ras-related protein Rap-1b [K07836]
- RAF1 (101421211): RAF proto-oncogene serine/threonine-protein kinase isoform X1 [K04366; EC 2.7.11.1]
- LAMA1 (101421444): LOW QUALITY PROTEIN: laminin subunit alpha-1 [K05637]
- PPP1R12C (101421478): protein phosphatase 1 regulatory subunit 12C [K17457]
- CDC42 (101421534): cell division control protein 42 homolog isoform X1 [K04393]
- PRKCB (101421680): protein kinase C beta type isoform X1 [K19662; EC 2.7.11.13]
- ACTN4 (101421870): alpha-actinin-4 isoform X1 [K05699]
- MAPK8 (101421932): mitogen-activated protein kinase 8 isoform X1 [K04440; EC 2.7.11.24]
- ITGA5 (101422146): integrin alpha-5 [K06484]
- GRB2 (101422156): growth factor receptor-bound protein 2 [K04364]
- COL6A2 (101422200): collagen alpha-2(VI) chain [K06238]
- SHC4 (101422617): SHC-transforming protein 4 [K17449]
- ITGA8 (101423380): integrin alpha-8 [K06584]
- MAPK9 (101423710): mitogen-activated protein kinase 9 [K04440; EC 2.7.11.24]
- PIK3R3 (101423744): phosphatidylinositol 3-kinase regulatory subunit gamma [K02649]
- LAMC1 (101423956): laminin subunit gamma-1 [K05635]
- MYL10 (101424138): myosin regulatory light chain 10 isoform X1 [K12756]
- THBS1 (101424204): thrombospondin-1 [K16857]
- ITGA11 (101424389): integrin alpha-11 [K06587]
- MYLK2 (101424493): myosin light chain kinase 2, skeletal/cardiac muscle [K00907; EC 2.7.11.18]
- EMP1 (101424609): epithelial membrane protein 1 [K26255]
- CAPN2 (101424691): calpain-2 catalytic subunit isoform X2 [K03853; EC 3.4.22.53]
- IBSP (101424943): bone sialoprotein 2 [K06253]
- CRK (101424990): adapter molecule crk isoform X1 [K04438]
- ITGA3 (101425091): integrin alpha-3 [K06482]
- FLNB (101425135): filamin-B isoform X1 [K27392]
- COL9A3 (101425286): collagen alpha-3(IX) chain [K08131]
- 101425321: phosphatidylinositol 4-phosphate 5-kinase type-1 alpha [K00889; EC 2.7.1.68]
- ERBB2 (101425577): receptor tyrosine-protein kinase erbB-2 [K05083; EC 2.7.10.1]
- ITGA4 (101425815): integrin alpha-4 [K06483]
- MYL11 (101425835): myosin regulatory light chain 2, skeletal muscle isoform [K12758]
- PGF (101426371): placenta growth factor isoform X2 [K16859]
- SRC (101426457): proto-oncogene tyrosine-protein kinase Src [K05704; EC 2.7.10.2]
- MYL9 (101426465): myosin regulatory light polypeptide 9 [K12755]
- KDR (101426854): vascular endothelial growth factor receptor 2 [K05098; EC 2.7.10.1]
- VEGFD (101426900): vascular endothelial growth factor D isoform X1 [K05449]
- PIK3CB (101426945): phosphatidylinositol 4,5-bisphosphate 3-kinase catalytic subunit beta isoform [K00922; EC 2.7.1.153]
- LAMC3 (101427017): LOW QUALITY PROTEIN: laminin subunit gamma-3 [K06247]
- MYL7 (101427147): myosin regulatory light chain 2, atrial isoform [K12754]
- CCND3 (101427751): G1/S-specific cyclin-D3 isoform X1 [K10152]
- BIRC3 (101427801): baculoviral IAP repeat-containing protein 3 [K16060]
- ROCK2 (101428161): LOW QUALITY PROTEIN: rho-associated protein kinase 2-like [K17388; EC 2.7.11.39]
- 101428234: baculoviral IAP repeat-containing protein 2/3 [K16060]
- PDGFRA (101428297): LOW QUALITY PROTEIN: platelet-derived growth factor receptor alpha [K04363; EC 2.7.10.1]
- ITGB1 (101428656): integrin beta-1 [K05719]
- ITGB8 (101428761): integrin beta-8 isoform X1 [K06591]
- AKT3 (101428799): RAC-gamma serine/threonine-protein kinase isoform X1 [K04456; EC 2.7.11.1]
- 101428967: actin, cytoplasmic 1-like [K05692]
- VCL (101429575): vinculin isoform X1 [K05700]
- VAV3 (101429660): guanine nucleotide exchange factor VAV3 [K05730]
- RAPGEF1 (101429999): rap guanine nucleotide exchange factor 1 isoform X2 [K06277]
- ITGA9 (101430321): integrin alpha-9 [K06585]
- MAPK1 (101430570): mitogen-activated protein kinase 1 [K04371; EC 2.7.11.24]
- ILK (101430574): integrin-linked protein kinase isoform X1 [K06272; EC 2.7.11.1]
- COL4A4 (101430613): collagen alpha-4(IV) chain [K06237]
- CAV3 (101430628): caveolin-3 [K12959]
- COL4A3 (101431053): collagen alpha-3(IV) chain isoform X2 [K06237]
- 101431477: Ras-related protein Rap-1B [K07836]
- RAP1A (101431654): ras-related protein Rap-1A [K04353]
- PAK6 (101431717): p21-activated kinase 6 [K05735; EC 2.7.11.1]
- COL6A3 (101431880): collagen alpha-3(VI) chain [K06238]
- THBS4 (101432371): thrombospondin-4 [K04659]
- PDPK1 (101432391): 3-phosphoinositide-dependent protein kinase 1 isoform X1 [K06276; EC 2.7.11.1]
- COL1A1 (101432586): LOW QUALITY PROTEIN: collagen alpha-1(I) chain [K06236]
- FN1 (101432628): LOW QUALITY PROTEIN: fibronectin [K05717]
- MYLK3 (101433020): myosin light chain kinase 3 isoform X1 [K00907; EC 2.7.11.18]
- PAK3 (101433054): serine/threonine-protein kinase PAK 3 isoform X1 [K05733; EC 2.7.11.1]
- MYLK4 (101433098): myosin light chain kinase family member 4 [K00907; EC 2.7.11.18]
- COL9A2 (101433224): collagen alpha-2(IX) chain [K08131]
- PIK3R2 (101433347): phosphatidylinositol 3-kinase regulatory subunit beta [K02649]
- COL9A1 (101433497): collagen alpha-1(IX) chain isoform X1 [K08131]
- SOS2 (101433544): son of sevenless homolog 2 [K03099]
- FLT1 (101433858): vascular endothelial growth factor receptor 1 [K05096; EC 2.7.10.1]
- CRKL (101434926): crk-like protein isoform X1 [K04438]
- MAP2K1 (101435268): dual specificity mitogen-activated protein kinase kinase 1 isoform X1 [K04368; EC 2.7.12.2]
- PIK3R1 (101435351): phosphatidylinositol 3-kinase regulatory subunit alpha isoform X1 [K02649]
- PXN (101435491): paxillin isoform X1 [K05760]
- ITGB6 (101435623): integrin beta-6 isoform X1 [K06589]
- PAK1 (101435652): serine/threonine-protein kinase PAK 1 [K04409; EC 2.7.11.1]
- MAPK3 (101435742): mitogen-activated protein kinase 3 [K04371; EC 2.7.11.24]
- XIAP (101435770): E3 ubiquitin-protein ligase XIAP [K04725; EC 2.3.2.27]
- CAV2 (101435788): caveolin-2 [K12958]
- CAV1 (101436211): caveolin-1 [K06278]
- PAK4 (101436341): serine/threonine-protein kinase PAK 4 [K05734; EC 2.7.11.1]
- ITGB3 (101436471): integrin beta-3 [K06493]
- TLN2 (101436527): talin-2 isoform X2 [K06271]
- COL4A2 (101436598): LOW QUALITY PROTEIN: collagen alpha-2(IV) chain [K06237]
- COL4A1 (101437013): LOW QUALITY PROTEIN: collagen alpha-1(IV) chain [K06237]
- TNXB (101437077): LOW QUALITY PROTEIN: tenascin-X [K06252]
- MET (101437323): hepatocyte growth factor receptor precursor [K05099; EC 2.7.10.1]
- COL1A2 (101438244): collagen alpha-2(I) chain [K06236]
- SHC1 (101438260): SHC-transforming protein 1 [K06279]
- ITGAV (101438715): integrin alpha-V isoform X1 [K06487]
- ACTN1 (101438860): alpha-actinin-1 isoform X1 [K05699]
- PIP5K1B (101439384): phosphatidylinositol 4-phosphate 5-kinase type-1 beta [K00889; EC 2.7.1.68]
- ROCK1 (101439506): rho-associated protein kinase 1 isoform X2 [K04514; EC 2.7.11.39]
- ZYX (101439685): zyxin [K06273]
- ITGA10 (101439742): integrin alpha-10 isoform X2 [K06586]
- LAMB3 (101439821): laminin subunit beta-3 [K06244]
- PPP1CC (101440357): serine/threonine-protein phosphatase PP1-gamma catalytic subunit [K06269; EC 3.1.3.16]
- LAMC2 (101440502): laminin subunit gamma-2 [K06246]
- 101440550: LOW QUALITY PROTEIN: actin, clone 302-like [K05692]
- THBS2 (101440768): thrombospondin-2 [K04659]
- COL4A6 (101440782): collagen alpha-6(IV) chain [K06237]
- IGF1 (101440893): insulin-like growth factor I isoform X1 [K05459]
- LAMB1 (101441006): laminin subunit beta-1 [K05636]
- PPP1CB (101441254): serine/threonine-protein phosphatase PP1-beta catalytic subunit [K06269; EC 3.1.3.16]
- PAK2 (101441490): serine/threonine-protein kinase PAK 2 [K04410; EC 2.7.11.1]
- MYL2 (101441500): myosin regulatory light chain 2, ventricular/cardiac muscle isoform [K10351]
- 101441570: myosin regulatory light polypeptide 9 isoform X1 [K12757]
- TNC (101441616): LOW QUALITY PROTEIN: tenascin [K06252]
- PPP1R12B (101441649): protein phosphatase 1 regulatory subunit 12B isoform X1 [K12329]
- VTN (101441801): vitronectin [K06251]
- 101442163: actin, clone 302-like [K05692]
- PARVG (101442193): gamma-parvin isoform X1 [K06275]
- LAMB4 (101442198): LOW QUALITY PROTEIN: laminin subunit beta-4 [K06245]
- 101442307: myosin regulatory light chain 12B [K12757]
- PARVB (101443086): beta-parvin isoform X3 [K06275]
- RAC2 (101443248): Ras-related C3 botulinum toxin substrate 2 [K07860]
- VASP (101443257): LOW QUALITY PROTEIN: vasodilator-stimulated phosphoprotein [K06274]
- 101443396: transforming protein RhoA-like isoform X1 [K04513]
- CCND2 (101443494): G1/S-specific cyclin-D2 [K10151]
- PDGFC (101443644): platelet-derived growth factor C isoform X1 [K05450]
- PIK3CD (101443761): phosphatidylinositol 4,5-bisphosphate 3-kinase catalytic subunit delta isoform isoform X1 [K00922; EC 2.7.1.153]
- LAMA4 (101443919): LOW QUALITY PROTEIN: laminin subunit alpha-4 [K06241]
- BCAR1 (101444214): breast cancer anti-estrogen resistance protein 1 isoform X1 [K05726]
- PIK3CA (101444276): phosphatidylinositol 4,5-bisphosphate 3-kinase catalytic subunit alpha isoform [K00922; EC 2.7.1.153]
- FLT4 (101444399): FMS-like tyrosine kinase 4 [K05097; EC 2.7.10.1]
- PPP1CA (101444762): LOW QUALITY PROTEIN: serine/threonine-protein phosphatase PP1-alpha catalytic subunit [K06269; EC 3.1.3.16]
- HGF (101445147): hepatocyte growth factor isoform X1 [K05460]
- BCL2 (101445333): apoptosis regulator Bcl-2 isoform X1 [K02161]
- PTEN (101445493): phosphatidylinositol 3,4,5-trisphosphate 3-phosphatase and dual-specificity protein phosphatase PTEN [K01110; EC 3.1.3.16, 3.1.3.48, 3.1.3.67]
- AKT1 (101445813): RAC-alpha serine/threonine-protein kinase [K04456; EC 2.7.11.1]
- ITGA2B (101446901): integrin alpha-IIb isoform X1 [K06476]
- VAV2 (101446965): guanine nucleotide exchange factor VAV2 isoform X1 [K05730]
- SHC2 (101447321): SHC-transforming protein 2 [K17447]
- PRKCG (101447351): protein kinase C gamma type isoform X1 [K19663; EC 2.7.11.13]
- LAMA3 (101447727): laminin subunit alpha-3 isoform X1 [K06240]
- PRKCA (101447838): protein kinase C alpha type isoform X1 [K02677; EC 2.7.11.13]
- PPP1R12A (101447857): protein phosphatase 1 regulatory subunit 12A [K06270]
- EGFR (105746538): epidermal growth factor receptor [K04361; EC 2.7.10.1]

Compounds on the reference map, across all species
1-Phosphatidyl-D-myo-inositol 4,5-bisphosphate; Phosphatidylinositol-3,4,5-trisphosphate

Related pathways
- MAPK signaling pathway; Cytokine-cytokine receptor interaction; Phosphatidylinositol signaling system; Cell cycle; PI3K-Akt signaling pathway; Wnt signaling pathway; ECM-receptor interaction; Regulation of actin cytoskeleton
